Pentose phosphate pathway in Bacillus caseinilyticus SP
Subsystem of EMBL GEMs Bacillus caseinilyticus SP, a genome-scale metabolic model of Bacillus caseinilyticus SP. It holds 12 reactions and 16 genes.
The model file names no subsystems; reactions are grouped by the subsystem or pathway that their identifiers have in BiGG, VMH, KEGG or MetaCyc, so a group may be only a fragment of its pathway.

1. 2-dehydro-3-deoxy-phosphogluconate aldolase, EC 4.1.2.55
   2-Dehydro-3-deoxy-D-gluconate 6-phosphate => Glyceraldehyde 3-phosphate + Pyruvate  (cytosol)
   Genes: WP_090885983.1 or WP_090893086.1

2. Transaldolase, EC 2.2.1.2
   Glyceraldehyde 3-phosphate + Sedoheptulose 7-phosphate <=> D-Erythrose 4-phosphate + D-Fructose 6-phosphate  (cytosol)
   Genes: WP_090891868.1

3. Sedoheptulose 1,7-bisphosphate D-glyceraldehyde-3-phosphate-lyase, EC 4.1.2.13
   Sedoheptulose 1,7-bisphosphate <=> Dihydroxyacetone phosphate + D-Erythrose 4-phosphate  (cytosol)
   Genes: WP_090891713.1

4. Transketolase, EC 2.2.1.1
   D-Erythrose 4-phosphate + D-Xylulose 5-phosphate <=> D-Fructose 6-phosphate + Glyceraldehyde 3-phosphate  (cytosol)
   Genes: WP_090884633.1 or WP_090886875.1 or (WP_090891609.1 and WP_090891610.1)

5. Transketolase, EC 2.2.1.1
   Alpha-D-Ribose 5-phosphate + D-Xylulose 5-phosphate <=> Glyceraldehyde 3-phosphate + Sedoheptulose 7-phosphate  (cytosol)
   Genes: WP_090884633.1 or WP_090886875.1 or (WP_090891609.1 and WP_090891610.1)

6. Phosphofructokinase (s7p), EC 2.7.1.11
   ATP + Sedoheptulose 7-phosphate => ADP + H+ + Sedoheptulose 1,7-bisphosphate  (cytosol)
   Genes: WP_090886018.1

7. Glucose 6-phosphate dehydrogenase, EC 1.1.1.49
   D-Glucose 6-phosphate + NADP+ <=> 6-phospho-D-glucono-1,5-lactone + H+ + NADPH  (cytosol)
   Genes: WP_090888347.1

8. 6-phosphogluconolactonase, EC 3.1.1.31
   6-phospho-D-glucono-1,5-lactone + H2O => 6-Phospho-D-gluconate + H+  (cytosol)
   Genes: WP_090885435.1

9. Phosphogluconate dehydrogenase, EC 1.1.1.44
   6-Phospho-D-gluconate + NADP+ => CO2 + NADPH + D-Ribulose 5-phosphate  (cytosol)
   Genes: WP_090885969.1

10. Ribulose 5-phosphate 3-epimerase, EC 5.1.3.1
   D-Ribulose 5-phosphate <=> D-Xylulose 5-phosphate  (cytosol)
   Genes: WP_090887303.1 or WP_090892147.1

11. Ribose-5-phosphate isomerase, EC 5.3.1.6
   Alpha-D-Ribose 5-phosphate <=> D-Ribulose 5-phosphate  (cytosol)
   Genes: WP_090891961.1

12. Glucose 6 phosphate isomerase, EC 5.3.1.9
   D-Glucose 6-phosphate <=> Beta D glucose 6 phosphate  (cytosol)
   Genes: WP_090892065.1

Genes: WP_090885983.1, WP_090893086.1, WP_090891713.1, WP_090888347.1, WP_090892065.1, WP_090885969.1, WP_090886018.1, WP_090885435.1, WP_090887303.1, WP_090892147.1, WP_090891961.1, WP_090891868.1, WP_090884633.1, WP_090886875.1, WP_090891609.1, WP_090891610.1